Protoporphyrin-IX biosynthesis in Halomonas ventosae

Class: Porphyrin-containing compound metabolism. Proteins placed by automatic annotation (unreviewed entries).

Sub-pathway: 5-aminolevulinate from L-glutamyl-tRNA(Glu)
Step 1 of 2: glutamyl-tRNA reductase (EC 1.2.1.70). Genes: hemA (BCL64_101141, A0A2T0VS70), hemA (DFO68_10420, A0A4R6HVF5)
  (S)-4-amino-5-oxopentanoate + tRNA(Glu) + NADP(+) = L-glutamyl-tRNA(Glu) + NADPH + H(+) [RHEA:12344]
Step 2 of 2: glutamate-1-semialdehyde 2,1-aminomutase (EC 5.4.3.8). Genes: hemL (BCL64_109136, A0A2T0VLQ2), hemL (DFO68_11314, A0A4R6HCQ8)
  (S)-4-amino-5-oxopentanoate = 5-aminolevulinate [RHEA:14265]

Sub-pathway: coproporphyrinogen-III from 5-aminolevulinate
Step 1 of 4: porphobilinogen synthase (EC 4.2.1.24). Genes: BCL64_111121 (A0A2T0VL01), DFO68_11216 (A0A4R6HE01)
  2 5-aminolevulinate = porphobilinogen + 2 H2O + H(+) [RHEA:24064]
Step 2 of 4: hydroxymethylbilane synthase (EC 2.5.1.61). Genes: hemC (BCL64_10910, A0A2T0VLD0), hemC (DFO68_110104, A0A4R6HFM6)
  4 porphobilinogen + H2O = hydroxymethylbilane + 4 NH4(+) [RHEA:13185]
Step 3 of 4: uroporphyrinogen-III synthase (EC 4.2.1.75). Genes: BCL64_1099 (A0A2T0VLC9), DFO68_110105 (A0A4R6HF51)
  hydroxymethylbilane = uroporphyrinogen III + H2O [RHEA:18965]
Step 4 of 4: uroporphyrinogen decarboxylase (EC 4.1.1.37). Genes: hemE (BCL64_10957, A0A2T0VLP4), hemE (DFO68_11044, A0A4R6HFH6)
  uroporphyrinogen III + 4 H(+) = coproporphyrinogen III + 4 CO2 [RHEA:19865]

Sub-pathway: protoporphyrinogen-IX from coproporphyrinogen-III (AdoMet route)
Step 1 of 1: coproporphyrinogen dehydrogenase (EC 1.3.98.3). Genes: BCL64_10686 (A0A2T0VN16), BCL64_102188 (A0A2T0VRH0), DFO68_10662 (A0A4R6HMJ4), DFO68_10261 (A0A4R6I036)
  coproporphyrinogen III + 2 S-adenosyl-L-methionine = protoporphyrinogen IX + 2 5'-deoxyadenosine + 2 L-methionine + 2 CO2 [RHEA:15425]

Sub-pathway: protoporphyrinogen-IX from coproporphyrinogen-III (O2 route)
Step 1 of 1: coproporphyrinogen oxidase (EC 1.3.3.3). Genes: hemF (BCL64_11372, A0A2T0VI05), hemF (DFO68_10713, A0A4R6HJ40)
  coproporphyrinogen III + O2 + 2 H(+) = protoporphyrinogen IX + 2 CO2 + 2 H2O [RHEA:18257]

Sub-pathway: protoporphyrin-IX from protoporphyrinogen-IX
Step 1 of 1. Genes: BCL64_109138 (A0A2T0VLY3), DFO68_11316 (A0A4R6HDS0)
  protoporphyrinogen IX + 3 A = protoporphyrin IX + 3 AH2 [RHEA:62000]
